Gut microbiome atlas model msp_1472c: genome-scale metabolic model of unclassified Paraeggerthella (metagenomic species pangenome msp_1472c)
An automatically built model of a metagenomic species pangenome from the Human Gut Microbiome Atlas. It has no gene rules.

The model has 829 reactions, 951 metabolites and 0 genes. Metabolites by compartment: cytosol 834, boundary 111, extracellular 5, extracellularC 1.
The model file names no subsystems; reactions are grouped by the subsystem or pathway that their identifiers have in BiGG, VMH, KEGG or MetaCyc, so a group may be only a fragment of its pathway.

Subsystems (reactions, genes):
- Reactions with no subsystem: 211, 0
- Transport: 126, 0
- Exchange and demand reactions: 104, 0
- Purine metabolism: 31, 0
- Pyrimidine metabolism: 16, 0
- Cysteine and methionine metabolism: 14, 0
- Primary bile acid biosynthesis: 14, 0
- Lysine biosynthesis: 13, 0
- Fatty acid biosynthesis: 10, 0
- Terpenoid backbone biosynthesis: 10, 0
- Aminoacyl-tRNA biosynthesis: 10, 0
- Glycolysis / Gluconeogenesis: 9, 0
- Arginine and proline metabolism: 9, 0
- Nicotinate and nicotinamide metabolism: 8, 0
- Amino sugar and nucleotide sugar metabolism: 8, 0
- Tyrosine metabolism: 8, 0
- Pyruvate metabolism: 7, 0
- Glycine, serine and threonine metabolism: 7, 0
- Alanine, aspartate and glutamate metabolism: 7, 0
- Thiamine metabolism: 7, 0
- One carbon pool by folate: 7, 0
- Phenylalanine, tyrosine and tryptophan biosynthesis: 7, 0
- Peptidoglycan biosynthesis: 7, 0
- Porphyrin and chlorophyll metabolism: 6, 0
- Pantothenate and CoA biosynthesis: 6, 0
- Citrate cycle (TCA cycle): 6, 0
- Phenylalanine metabolism: 6, 0
- Propanoate metabolism: 6, 0
- Valine, leucine and isoleucine degradation: 6, 0
- Valine, leucine and isoleucine biosynthesis: 6, 0
- Fatty acid elongation: 6, 0
- alpha-Linolenic acid metabolism: 6, 0
- Drug metabolism - other enzymes: 6, 0
- Methane metabolism: 5, 0
- Taurine and hypotaurine metabolism: 5, 0
- Pentose phosphate pathway: 5, 0
- Butanoate metabolism: 5, 0
- Tryptophan metabolism: 5, 0
- Glutathione metabolism: 4, 0
- Galactose metabolism: 4, 0
- Glyoxylate and dicarboxylate metabolism: 4, 0
- Ubiquinone and other terpenoid-quinone biosynthesis: 4, 0
- Folate biosynthesis: 4, 0
- Glycerolipid metabolism: 4, 0
- Steroid hormone biosynthesis: 4, 0
- Xylene degradation: 4, 0
- Nitrogen metabolism: 3, 0
- Riboflavin metabolism: 3, 0
- Benzoate degradation: 3, 0
- Fatty Acid Degradation: 3, 0
- Fluorobenzoate degradation: 3, 0
- Drug metabolism - cytochrome P450: 3, 0
- D-Glutamine and D-glutamate metabolism: 2, 0
- D-Alanine metabolism: 2, 0
- beta-Alanine metabolism: 2, 0
- Carbon fixation in photosynthetic organisms: 2, 0
- Histidine metabolism: 2, 0
- Biotin metabolism: 2, 0
- Limonene and pinene degradation: 2, 0
- Arachidonic acid metabolism: 2, 0
- adenosylcobalamin biosynthesis II (aerobic): 2, 0
- muropeptide degradation: 2, 0
- Vitamin B6 metabolism: 1, 0
- Pentose and glucuronate interconversions: 1, 0
- Sulfur metabolism: 1, 0
- S-methyl-5-thio-alpha-D-ribose 1-phosphate degradation II: 1, 0
- beta-alanine biosynthesis II: 1, 0
- Synthesis and degradation of ketone bodies: 1, 0
- succinoglycan biosynthesis: 1, 0
- sedoheptulose bisphosphate bypass: 1, 0
- L-lysine biosynthesis I: 1, 0
- Fructose and mannose metabolism: 1, 0
- superpathway of seleno-compound metabolism: 1, 0
- Styrene degradation: 1, 0
- Aminobenzoate degradation: 1, 0
- unsaturated, even numbered fatty acid beta-oxidation: 1, 0
- Bisphenol degradation: 1, 0
- Caprolactam degradation: 1, 0
- long-chain fatty acid activation: 1, 0
- Glycerophospholipid metabolism: 1, 0
- Biosynthesis of unsaturated fatty acids: 1, 0
- Tropane, piperidine and pyridine alkaloid biosynthesis: 1, 0
- Geraniol degradation: 1, 0
- Selenocompound metabolism: 1, 0
- ATP biosynthesis: 1, 0
- L-leucine degradation I: 1, 0

Biomass reaction Biomass_Bacteria: 54.613 H2O + 59.98 ATP + 0.001787 NAD + 4.5e-05 NADH + 0.000335 NADPH + 0.000112 NADP + 0.000168 CoA + 0.01128 NH3 + 0.000223 FAD + 0.000223 Pyridoxal phosphate + 0.000223 S-Adenosyl-L-methionine + 0.000279 Acetyl-CoA + 0.2557 L-Glutamate + 0.000223 Heme + 0.003008 Mn2+ + 0.5953 Glycine + 0.003008 Zn2+ + 0.4991 L-Alanine + 0.2091 GTP + 0.3334 L-Lysine + 0.2342 L-Aspartate + 0.000223 GSH + 0.00376 Sulfate + 0.2874 L-Arginine + 0.1298 CTP + 0.2557 L-Glutamine + 0.2097 L-Serine + 0.000223 TPP + 0.003008 Cu2+ + 0.1493 L-Methionine + 0.1401 UTP + 0.004512 Ca2+ + 0.05523 L-Tryptophan + 0.18 L-Phenylalanine + 0.134 L-Tyrosine + 3.1e-05 Malonyl-CoA + 9.8e-05 Succinyl-CoA + 0.08899 L-Cysteine + 0.000223 Tetrahydrofolate + 0.004512 Cl- + 0.4378 L-Leucine + 0.02481 dATP + 0.03327 Putrescine + 0.0921 L-Histidine + 0.000223 5-10-Methylenetetrahydrofolate + 0.2148 L-Proline + 0.2342 L-Asparagine + 0.003008 Co2+ + 0.4119 L-Valine + 0.2465 L-Threonine + 0.000223 10-Formyltetrahydrofolate + 0.000223 Chorismate + 0.000223 Riboflavin + 0.02561 dGTP + 0.007519 Mg + 0.006744 Spermidine + 0.2823 L-Isoleucine + 0.000223 5-Methyltetrahydrofolate + 0.02561 dCTP + 0.02481 TTP + 0.000223 Siroheme + 5.5e-05 Bactoprenyl diphosphate + 0.006767 Fe2+ + 0.006767 fe3 + 0.001345 two linked disacharide tripeptide murein units (uncrosslinked, middle of chain) + 0.000605 two disacharide linked murein units, tripeptide crosslinked tetrapeptide (A2pm->D-ala) (middle of chain) + 0.005381 two linked disacharide tetrapeptide murein units (uncrosslinked, middle of chain) + 0.005448 two disacharide linked murein units, tetrapeptide corsslinked tetrapeptide (A2pm->D-ala) (middle of chain) + 0.000673 three disacharide linked murein units (tetrapeptide crosslinked tetrapeptide (A2pm->D-ala) & tetrapeptide corsslinked tetrapeptide (A2pm->D-ala)) (middle of chain) => 59.81 ADP + 58.8062 Phosphate + 0.7498 PPi + 59.81 H+ + Biomass